Mycolic acid biosynthesis in Mycolicibacterium confluentis

Class: Lipid metabolism. Proteins placed by automatic annotation (unreviewed entries).

Member: enoyl-[acyl-carrier-protein] reductase (NADH) (EC 1.3.1.9). Genes: inhA (MCNF_25050, A0A7I7XX50)
  a 2,3-saturated acyl-CoA + NAD(+) = a (2E)-enoyl-CoA + NADH + H(+) [RHEA:18177]
  a 2,3-saturated acyl-[ACP] + NAD(+) = a (2E)-enoyl-[ACP] + NADH + H(+) [RHEA:10240]
Other members. Genes: MCNF_16900 (A0A7I7XUZ2), MCNF_16890 (A0A7I7XVB3)
